MLOC_68299 targets
Hordeum vulgare, PlantRegMap

Method: promoter motif matches that lie in conserved elements or pass the FunTFBS conservation filter

Targets with a functional binding site (FunTFBS) (5):
MLOC_44387, MLOC_63732, MLOC_67618, MLOC_69628, MLOC_72578

Targets with a motif in a conserved element (19):
EPlHVUG00000010004, EPlHVUG00000010029, MLOC_10727, MLOC_15014, MLOC_37403, MLOC_4083, MLOC_41791, MLOC_430, MLOC_4629, MLOC_47903, MLOC_54563, MLOC_55676, MLOC_63215, MLOC_65530, MLOC_69260, MLOC_69480, MLOC_69899, MLOC_79799, MLOC_80438
